Pathway: Vitamin B6 metabolism - Pseudoxanthomonas koreensis
KEGG pathway pkq00750
Organism: Pseudoxanthomonas koreensis (Prokaryotes > Bacteria > other Gammaproteobacteria > Pseudoxanthomonas)
Genes are placed on KEGG's reference pathway by orthology. The organism may not use every step.
Only part of this genome's gene assignments is listed here.
Class: Metabolism > Metabolism of cofactors and vitamins

## Pyridoxal phosphate biosynthesis, erythrose-4P => pyridoxal-P (module M00124, partly present)
(1) D-Erythrose 4-phosphate <=> 4-Phospho-D-erythronate. Reaction R01825.
(2) 4-Phospho-D-erythronate <=> 2-Oxo-3-hydroxy-4-phosphobutanoate. Reaction R04210.
(3) 2-Oxo-3-hydroxy-4-phosphobutanoate <=> O-Phospho-4-hydroxy-L-threonine. O-Phospho-4-hydroxy-L-threonine + 2-Oxoglutarate <=> 2-Oxo-3-hydroxy-4-phosphobutanoate + L-Glutamate (R05085, EC 2.6.1.52). Catalysed by phosphoserine aminotransferase: serC (ACEJ41_05835).
(4) O-Phospho-4-hydroxy-L-threonine => 2-Amino-3-oxo-4-phosphonooxybutyrate. O-Phospho-4-hydroxy-L-threonine + NAD+ <=> 2-Amino-3-oxo-4-phosphonooxybutyrate + NADH + H+ (R05681, EC 1.1.1.262). Catalysed by 4-hydroxythreonine-4-phosphate dehydrogenase: pdxA (ACEJ41_10820).
(5) 2-Amino-3-oxo-4-phosphonooxybutyrate => 3-Amino-2-oxopropyl phosphate. 2-Amino-3-oxo-4-phosphonooxybutyrate <=> 3-Amino-2-oxopropyl phosphate + CO2 (R07406, EC 1.1.1.262). Catalysed by 4-hydroxythreonine-4-phosphate dehydrogenase: pdxA.
(6) 3-Amino-2-oxopropyl phosphate => Pyridoxine phosphate. Reaction R05838.
(7) Pyridoxine phosphate => Pyridoxal phosphate. Pyridoxine phosphate + Oxygen <=> Hydrogen peroxide + Pyridoxal phosphate (R00278, EC 1.4.3.5). Catalysed by pyridoxamine 5'-phosphate oxidase: pdxH (ACEJ41_02660).

## Further reactions
* O-Phospho-4-hydroxy-L-threonine => 4-Hydroxy-L-threonine. O-Phospho-4-hydroxy-L-threonine + H2O <=> 4-Hydroxy-L-threonine + Orthophosphate (R05086, EC 4.2.3.1). Catalysed by threonine synthase: thrC (ACEJ41_04510).
* Pyridoxal => Pyridoxal phosphate. ATP + Pyridoxal <=> ADP + Pyridoxal phosphate (R00174, EC 2.7.1.35). Catalysed by pyridoxine kinase: pdxY (ACEJ41_07705).
* Pyridoxine <=> Pyridoxal. Pyridoxine + Oxygen <=> Pyridoxal + Hydrogen peroxide (R01711, EC 1.4.3.5). Catalysed by pyridoxamine 5'-phosphate oxidase: pdxH.
* Pyridoxine => Pyridoxine phosphate. ATP + Pyridoxine <=> ADP + Pyridoxine phosphate (R01909, EC 2.7.1.35). Catalysed by pyridoxine kinase: pdxY.
* Pyridoxamine phosphate => Pyridoxal phosphate. Pyridoxamine phosphate + H2O + Oxygen <=> Pyridoxal phosphate + Ammonia + Hydrogen peroxide (R00277, EC 1.4.3.5). Catalysed by pyridoxamine 5'-phosphate oxidase: pdxH.
* Pyridoxamine <=> Pyridoxal. Pyridoxamine + H2O + Oxygen <=> Pyridoxal + Ammonia + Hydrogen peroxide (R01710, EC 1.4.3.5). Catalysed by pyridoxamine 5'-phosphate oxidase: pdxH.
* Pyridoxamine => Pyridoxamine phosphate. ATP + Pyridoxamine <=> ADP + Pyridoxamine phosphate (R02493, EC 2.7.1.35). Catalysed by pyridoxine kinase: pdxY.
